A KEGG organism pathway
Organism: Geotalea uraniireducens (Prokaryotes > Bacteria > Thermodesulfobacteriota > Geotalea)
Genes are placed on KEGG's reference pathway by orthology. The organism may not use every step.

## Reactions
1-Acyl-sn-glycerol 3-phosphate => Phosphatidate. Phosphatidate + CoA <=> 1-Acyl-sn-glycerol 3-phosphate + Acyl-CoA (R02241, EC 2.3.1.51). Catalysed by 1-acyl-sn-glycerol-3-phosphate acyltransferase: Gura_4298, Gura_4396, Gura_2852.
Acyl phosphate + sn-Glycerol 3-phosphate => 1-Acyl-sn-glycerol 3-phosphate. Acyl phosphate + sn-Glycerol 3-phosphate <=> 1-Acyl-sn-glycerol 3-phosphate + Orthophosphate (R12241, EC 2.3.1.275). Catalysed by acyl phosphate:glycerol-3-phosphate acyltransferase: Gura_3922.
1,2-Diacyl-sn-glycerol => Phosphatidate. ATP + 1,2-Diacyl-sn-glycerol <=> ADP + Phosphatidate (R02240, EC 2.7.1.107). Catalysed by diacylglycerol kinase (ATP): Gura_1783.
Acyl-[acyl-carrier protein] => Acyl phosphate. Acyl-[acyl-carrier protein] + Orthophosphate <=> Acyl phosphate + Acyl-carrier protein (R12240, EC 2.3.1.274). Catalysed by phosphate acyltransferase: Gura_1874.

This pathway is Glycerolipid metabolism - Geotalea uraniireducens.
KEGG pathway gur00561
Class: Metabolism > Lipid metabolism
